Organism: Rhizoctonia solani AG-1 IA. Proteins placed by automatic annotation (unreviewed entries).

Sub-pathway: (R)-lactate from methylglyoxal
Step 1 of 2: lactoylglutathione lyase (EC 4.4.1.5). Genes: AG1IA_06096 (L8WU54)
  (R)-S-lactoylglutathione = methylglyoxal + glutathione [RHEA:19069]
Step 2 of 2: hydroxyacylglutathione hydrolase (EC 3.1.2.6). Genes: AG1IA_01800 (L8X1R3)
  an S-(2-hydroxyacyl)glutathione + H2O = a 2-hydroxy carboxylate + glutathione + H(+) [RHEA:21864]

Pathway: methylglyoxal degradation (secondary metabolite metabolism) in Rhizoctonia solani AG-1 IA.
